Organism: Brachypodium distachyon
Source: MapMan bin assignment (PLAZA 5.0)

Genes assigned to this bin (31):
- LOC100834516 (receptor protein kinase-like protein ZAR1)
- LOC100830573 (probable LRR receptor-like serine/threonine-protein kinase At4g37250)
- LOC100830151 (pollen receptor-like kinase 3)
- LOC100832105 (probable inactive receptor kinase At5g67200)
- LOC100827445 (probable inactive receptor kinase At5g58300)
- LOC100831236 (receptor protein kinase-like protein ZAR1)
- LOC100824826 (receptor protein kinase-like protein At4g34220)
- LOC100836860 (probable inactive receptor kinase At2g26730)
- LOC100821545 (probable leucine-rich repeat receptor-like protein kinase IMK3)
- LOC100836218 (probably inactive leucine-rich repeat receptor-like protein kinase IMK2)
- LOC100839181 (probable inactive receptor kinase At5g10020)
- LOC100835980 (probable inactive receptor kinase RLK902)
- LOC100838882 (probable inactive receptor kinase At5g58300)
- LOC100831554 (putative kinase-like protein TMKL1)
- LOC100824756 (probable inactive receptor kinase RLK902)
- LOC100833343 (putative kinase-like protein TMKL1)
- LOC100844159 (probable inactive receptor kinase At4g23740)
- LOC100838819 (receptor protein kinase-like protein ZAR1)
- LOC100827632 (leucine-rich repeat receptor-like serine/threonine/tyrosine-protein kinase SOBIR1)
- LOC100821153 (receptor protein kinase-like protein ZAR1)
- LOC100821027 (probable inactive receptor kinase RLK902)
- LOC100821199 (probable inactive receptor kinase At5g58300)
- LOC100845595 (putative kinase-like protein TMKL1)
- LOC100832510 (pollen receptor-like kinase 5)
- LOC100832536 (probable leucine-rich repeat receptor-like protein kinase At1g68400)
- LOC100830763 (probable LRR receptor-like serine/threonine-protein kinase At4g20940)
- LOC100826140 (pollen receptor-like kinase 4)
- LOC100837746 (pollen receptor-like kinase 3)
- LOC100840086 (probable inactive receptor kinase At2g26730)
- LOC100829737 (probable inactive receptor kinase At5g58300)
- LOC100845832 (probable inactive receptor kinase RLK902)

MapMan bin: Protein modification > phosphorylation > TKL protein kinase superfamily > protein kinase (LRR-III)
Identifier: 18.4.1.3
Parent bin: Protein modification > phosphorylation > TKL protein kinase superfamily
